AMP biosynthesis via de novo pathway in Gordonia effusa NBRC 100432

Class: Purine metabolism. Proteins placed by automatic annotation (unreviewed entries).

Sub-pathway: AMP from IMP
Step 1 of 2: adenylosuccinate synthase (EC 6.3.4.4). Genes: purA (GOEFS_076_00070, H0R277)
  IMP + L-aspartate + GTP = N(6)-(1,2-dicarboxyethyl)-AMP + GDP + phosphate + 2 H(+) [RHEA:15753]
Step 2 of 2: adenylosuccinate lyase (EC 4.3.2.2). Genes: purB (GOEFS_063_00160, H0R0Z1)
  (2S)-2-[5-amino-1-(5-phospho-beta-D-ribosyl)imidazole-4-carboxamido]succinate = 5-amino-1-(5-phospho-beta-D-ribosyl)imidazole-4-carboxamide + fumarate [RHEA:23920]
  N(6)-(1,2-dicarboxyethyl)-AMP = fumarate + AMP [RHEA:16853]
